A KEGG organism pathway
Organism: Comamonas aquatica (Prokaryotes > Bacteria > Betaproteobacteria > Comamonas)
Projected from a reference pathway through KEGG orthologs, so not all of it need apply to this organism.

## Reactions
* D-Glucose 1-phosphate => dTDP-glucose. dTTP + D-Glucose 1-phosphate <=> Diphosphate + dTDP-glucose (R02328, EC 2.7.7.24). Catalysed by glucose-1-phosphate thymidylyltransferase: rfbA (KAQ61_13705).
* dTDP-glucose => dTDP-4-oxo-6-deoxy-D-glucose. dTDP-glucose <=> dTDP-4-oxo-6-deoxy-D-glucose + H2O (R06513, EC 4.2.1.46). Catalysed by dTDP-glucose 4,6-dehydratase: rfbB (KAQ61_13715).

## Compounds on the reference map, across all species
D-Glucose 1-phosphate; dTDP-glucose; dTDP-4-amino-4,6-dideoxy-D-glucose; Acarbose; dTDP-4-oxo-6-deoxy-D-glucose; Validamycin A; 2-epi-5-epi-Valiolone; 2-epi-5-epi-Valiolone 7-phosphate; 5-epi-Valiolone 7-phosphate; 5-epi-Valiolone; 2-Keto-5-epi-valiolone; Valienone; Valienone 7-phosphate; Salbostatin; Cetoniacytone A; Validoxylamine A; alpha-D-Sedoheptulopyranose 7-phosphate; Acarbose 7IV-phosphate; 5-epi-Valiolol 7-phosphate; 1-epi-Valienol 7-phosphate; 1,7-Diphospho-1-epi-valienol; NDP-1-epi-valienol 7-phosphate; dTDP-acarviose-7-phosphate; 1-epi-Valienol 1-phosphate; NDP-1-epi-valienol; Salbostatin 6'-phosphate; Validamine 7-phosphate; Validone 7-phosphate; Validoxylamine A 7'-phosphate; 2-Amino-5-epi-valiolone; 2-Aminovalienone; Cetoniacytone B; Validamycin B; Valienol 1-phosphate; GDP-valienol; Valienol 7-phosphate

The pathway described above: Acarbose and validamycin biosynthesis - Comamonas aquatica
KEGG pathway caqt00525
Class: Metabolism > Biosynthesis of other secondary metabolites

## Related pathways
* Pentose phosphate pathway; Amino sugar and nucleotide sugar metabolism
